Phospholipid metabolism in Lipotes vexillifer

Class: Lipid metabolism. Proteins placed by automatic annotation (unreviewed entries).

Member: 1-acylglycerophosphocholine O-acyltransferase (EC 2.3.1.23); 1-acylglycerol-3-phosphate O-acyltransferase (EC 2.3.1.51); 1-alkylglycerophosphocholine O-acetyltransferase (EC 2.3.1.67); plasmalogen synthase (EC 2.3.1.25). Genes: LPCAT2 (A0A340XDI4)
  a 1-acyl-sn-glycero-3-phosphocholine + an acyl-CoA = a 1,2-diacyl-sn-glycero-3-phosphocholine + CoA [RHEA:12937]
  1-hexadecanoyl-sn-glycero-3-phosphocholine + (9Z)-octadecenoyl-CoA = 1-hexadecanoyl-2-(9Z-octadecenoyl)-sn-glycero-3-phosphocholine + CoA [RHEA:35991]
  a 1-acyl-sn-glycero-3-phosphate + an acyl-CoA = a 1,2-diacyl-sn-glycero-3-phosphate + CoA [RHEA:19709]
  a 1-O-alkyl-sn-glycero-3-phosphocholine + acetyl-CoA = a 1-O-alkyl-2-acetyl-sn-glycero-3-phosphocholine + CoA [RHEA:18461]
  1-hexadecanoyl-sn-glycero-3-phosphocholine + acetyl-CoA = 1-hexadecanoyl-2-acetyl-sn-glycero-3-phosphocholine + CoA [RHEA:37703]
  1-O-hexadecyl-sn-glycero-3-phosphocholine + acetyl-CoA = 1-O-hexadecyl-2-acetyl-sn-glycero-3-phosphocholine + CoA [RHEA:37719]
  a 1-O-(1Z-alkenyl)-sn-glycero-3-phosphocholine + an acyl-CoA = a 1-O-(1Z-alkenyl)-2-acyl-sn-glycero-3-phosphocholine + CoA [RHEA:10344]
  1-hexadecanoyl-sn-glycero-3-phosphate + (9Z)-octadecenoyl-CoA = 1-hexadecanoyl-2-(9Z-octadecenoyl)-sn-glycero-3-phosphate + CoA [RHEA:33187]
  1-(9Z-octadecenoyl)-sn-glycero-3-phosphate + (9Z)-octadecenoyl-CoA = 1,2-di-(9Z-octadecenoyl)-sn-glycero-3-phosphate + CoA [RHEA:37131]
  pentadecanoyl-CoA + 1-(9Z-octadecenoyl)-sn-glycero-3-phosphate = 1-(9Z)-octadecenoyl-2-pentadecanoyl-sn-glycero-3-phosphate + CoA [RHEA:37175]
  1-(9Z-octadecenoyl)-sn-glycero-3-phosphate + (9Z,12Z)-octadecadienoyl-CoA = 1-(9Z)-octadecenoyl-2-(9Z,12Z)-octadecadienoyl-sn-glycero-3-phosphate + CoA [RHEA:37159]
  1-O-octadecyl-sn-glycero-3-phosphocholine + (5Z,8Z,11Z,14Z)-eicosatetraenoyl-CoA = 1-O-octadecyl-2-(5Z,8Z,11Z,14Z)-eicosatetraenoyl-sn-glycero-3-phosphocholine + CoA [RHEA:37747]
  1-O-octadecyl-sn-glycero-3-phosphocholine + acetyl-CoA = 1-O-octadecyl-2-acetyl-sn-glycero-3-phosphocholine + CoA [RHEA:37699]
  nonadecanoyl-CoA + 1-(9Z-octadecenoyl)-sn-glycero-3-phosphate = 1-(9Z)-octadecenoyl-2-nonadecanoyl-sn-glycero-3-phosphate + CoA [RHEA:37595]
  a 1-O-(1Z-alkenyl)-sn-glycero-3-phosphocholine + acetyl-CoA = 1-O-(1Z)-alkenyl-2-acetyl-sn-glycero-3-phosphocholine + CoA [RHEA:37711]
  1-(9Z-octadecenoyl)-sn-glycero-3-phosphate + hexadecanoyl-CoA = 1-(9Z)-octadecenoyl-2-hexadecanoyl-sn-glycero-3-phosphate + CoA [RHEA:37143]
  heptadecanoyl-CoA + 1-(9Z-octadecenoyl)-sn-glycero-3-phosphate = 1-(9Z)-octadecenoyl-2-heptadecanoyl-sn-glycero-3-phosphate + CoA [RHEA:37155]
  1-octadecanoyl-sn-glycero-3-phosphocholine + acetyl-CoA = 1-octadecanoyl-2-acetyl-sn-glycero-3-phosphocholine + CoA [RHEA:37707]
  1-octadecanoyl-sn-glycero-3-phosphate + (9Z)-octadecenoyl-CoA = 1-octadecanoyl-2-(9Z-octadecenoyl)-sn-glycero-3-phosphate + CoA [RHEA:37163]
  1-(9Z-octadecenoyl)-sn-glycero-3-phosphate + tetradecanoyl-CoA = 1-(9Z)-octadecenoyl-2-tetradecanoyl-sn-glycero-3-phosphate + CoA [RHEA:37171]
  1-heptadecanoyl-sn-glycero-3-phosphate + (9Z)-octadecenoyl-CoA = 1-heptadecanoyl-2-(9Z)-octadecenoyl-sn-glycero-3-phosphate + CoA [RHEA:37151]
Member: phosphatidate phosphatase (EC 3.1.3.4); diacylglycerol diphosphate phosphatase (EC 3.6.1.75). Genes: PLPP5 (A0A340YBP0)
  a 1,2-diacyl-sn-glycero-3-phosphate + H2O = a 1,2-diacyl-sn-glycerol + phosphate [RHEA:27429]
  a 1,2-diacyl-sn-glycerol 3-diphosphate + H2O = a 1,2-diacyl-sn-glycero-3-phosphate + phosphate + H(+) [RHEA:27449]
  1-(9Z-octadecenoyl)-sn-glycero-3-phosphate + H2O = 1-(9Z-octadecenoyl)-sn-glycerol + phosphate [RHEA:39835]
  1,2-dioctanoyl-sn-glycero-3-diphosphate + H2O = 1,2-dioctanoyl-sn-glycero-3-phosphate + phosphate + H(+) [RHEA:42856]
  1,2-dioctanoyl-sn-glycero-3-phosphate + H2O = 1,2-dioctanoyl-sn-glycerol + phosphate [RHEA:42860]
Member: phosphatidate phosphatase (EC 3.1.3.4); diacylglycerol diphosphate phosphatase (EC 3.6.1.75). Genes: PLPP4 (A0A340Y7J3)
  a 1,2-diacyl-sn-glycero-3-phosphate + H2O = a 1,2-diacyl-sn-glycerol + phosphate [RHEA:27429]
  a 1,2-diacyl-sn-glycerol 3-diphosphate + H2O = a 1,2-diacyl-sn-glycero-3-phosphate + phosphate + H(+) [RHEA:27449]
  1-(9Z-octadecenoyl)-sn-glycero-3-phosphate + H2O = 1-(9Z-octadecenoyl)-sn-glycerol + phosphate [RHEA:39835]
  1,2-dioctanoyl-sn-glycero-3-phosphate + H2O = 1,2-dioctanoyl-sn-glycerol + phosphate [RHEA:42860]
  1,2-dioctanoyl-sn-glycero-3-diphosphate + H2O = 1,2-dioctanoyl-sn-glycero-3-phosphate + phosphate + H(+) [RHEA:42856]
Member: phosphatidate phosphatase (EC 3.1.3.4); diacylglycerol diphosphate phosphatase (EC 3.6.1.75). Genes: PLPP5 (A0A340Y876)
  a 1,2-diacyl-sn-glycero-3-phosphate + H2O = a 1,2-diacyl-sn-glycerol + phosphate [RHEA:27429]
  1-(9Z-octadecenoyl)-sn-glycero-3-phosphate + H2O = 1-(9Z-octadecenoyl)-sn-glycerol + phosphate [RHEA:39835]
  a 1,2-diacyl-sn-glycerol 3-diphosphate + H2O = a 1,2-diacyl-sn-glycero-3-phosphate + phosphate + H(+) [RHEA:27449]
  1,2-dioctanoyl-sn-glycero-3-phosphate + H2O = 1,2-dioctanoyl-sn-glycerol + phosphate [RHEA:42860]
  1,2-dioctanoyl-sn-glycero-3-diphosphate + H2O = 1,2-dioctanoyl-sn-glycero-3-phosphate + phosphate + H(+) [RHEA:42856]
Member: phosphatidate phosphatase (EC 3.1.3.4); diacylglycerol diphosphate phosphatase (EC 3.6.1.75); 2-lysophosphatidate phosphatase (EC 3.1.3.106). Genes: PLPP1 (A0A340YD40)
  a 1,2-diacyl-sn-glycero-3-phosphate + H2O = a 1,2-diacyl-sn-glycerol + phosphate [RHEA:27429]
  1,2-di-(9Z-octadecenoyl)-sn-glycero-3-phosphate + H2O = 1,2-di-(9Z-octadecenoyl)-sn-glycerol + phosphate [RHEA:43244]
  an N-acylsphing-4-enine 1-phosphate + H2O = an N-acylsphing-4-enine + phosphate [RHEA:33743]
  N-(9Z-octadecenoyl)-ethanolamine phosphate + H2O = N-(9Z-octadecenoyl) ethanolamine + phosphate [RHEA:62160]
  a monoacyl-sn-glycero-3-phosphate + H2O = a monoacylglycerol + phosphate [RHEA:46736]
  1,2-dihexadecanoyl-sn-glycero-3-phosphate + H2O = 1,2-dihexadecanoyl-sn-glycerol + phosphate [RHEA:43236]
  sphing-4-enine 1-phosphate + H2O = sphing-4-enine + phosphate [RHEA:27518]
  (9Z)-octadecenoyl-sn-glycero-3-phosphate + H2O = (9Z-octadecenoyl)-glycerol + phosphate [RHEA:50884]
  N-(octanoyl)-sphing-4-enine-1-phosphate + H2O = N-octanoylsphing-4-enine + phosphate [RHEA:62040]
  a 1,2-diacyl-sn-glycerol 3-diphosphate + H2O = a 1,2-diacyl-sn-glycero-3-phosphate + phosphate + H(+) [RHEA:27449]
  1-(9Z-octadecenoyl)-sn-glycero-3-phosphate + H2O = 1-(9Z-octadecenoyl)-sn-glycerol + phosphate [RHEA:39835]
  a 1-acyl-sn-glycero-3-phosphate + H2O = a 1-acyl-sn-glycerol + phosphate [RHEA:33155]
  1-hexadecanoyl-2-(9Z-octadecenoyl)-sn-glycero-3-phosphate + H2O = 1-hexadecanoyl-2-(9Z-octadecenoyl)-sn-glycerol + phosphate [RHEA:41255]
Member: phosphatidate phosphatase (EC 3.1.3.4); diacylglycerol diphosphate phosphatase (EC 3.6.1.75); 2-lysophosphatidate phosphatase (EC 3.1.3.106). Genes: PLPP1 (A0A340Y6M4)
  a 1,2-diacyl-sn-glycero-3-phosphate + H2O = a 1,2-diacyl-sn-glycerol + phosphate [RHEA:27429]
  N-(9Z-octadecenoyl)-ethanolamine phosphate + H2O = N-(9Z-octadecenoyl) ethanolamine + phosphate [RHEA:62160]
  1,2-dihexadecanoyl-sn-glycero-3-phosphate + H2O = 1,2-dihexadecanoyl-sn-glycerol + phosphate [RHEA:43236]
  an N-acylsphing-4-enine 1-phosphate + H2O = an N-acylsphing-4-enine + phosphate [RHEA:33743]
  a monoacyl-sn-glycero-3-phosphate + H2O = a monoacylglycerol + phosphate [RHEA:46736]
  sphing-4-enine 1-phosphate + H2O = sphing-4-enine + phosphate [RHEA:27518]
  (9Z)-octadecenoyl-sn-glycero-3-phosphate + H2O = (9Z-octadecenoyl)-glycerol + phosphate [RHEA:50884]
  N-(octanoyl)-sphing-4-enine-1-phosphate + H2O = N-octanoylsphing-4-enine + phosphate [RHEA:62040]
  1,2-di-(9Z-octadecenoyl)-sn-glycero-3-phosphate + H2O = 1,2-di-(9Z-octadecenoyl)-sn-glycerol + phosphate [RHEA:43244]
  1-(9Z-octadecenoyl)-sn-glycero-3-phosphate + H2O = 1-(9Z-octadecenoyl)-sn-glycerol + phosphate [RHEA:39835]
  a 1,2-diacyl-sn-glycerol 3-diphosphate + H2O = a 1,2-diacyl-sn-glycero-3-phosphate + phosphate + H(+) [RHEA:27449]
  1-hexadecanoyl-2-(9Z-octadecenoyl)-sn-glycero-3-phosphate + H2O = 1-hexadecanoyl-2-(9Z-octadecenoyl)-sn-glycerol + phosphate [RHEA:41255]
  a 1-acyl-sn-glycero-3-phosphate + H2O = a 1-acyl-sn-glycerol + phosphate [RHEA:33155]
Other members. Genes: LOC103079269 (A0A340Y879), PLPP4 (A0A340YAY0), LPCAT1 (A0A340YGD0)
